Regulon: ORGLA04G0204600 targets
Species: Oryza glaberrima
Database: PlantRegMap
Method: promoter motif matches that lie in conserved elements or pass the FunTFBS conservation filter

Targets with a functional binding site (FunTFBS) (1):
EPlOGLG00000014901

Targets with a motif in a conserved element (39):
ORGLA05G0024300, ORGLA11G0029700, EPlOGLG00000009620, EPlOGLG00000002969, ORGLA08G0075000, EPlOGLG00000028557, ORGLA11G0099500, EPlOGLG00000018935, ORGLA10G0128500, EPlOGLG00000037468, EPlOGLG00000028576, ORGLA02G0331900, EPlOGLG00000026736, ORGLA11G0016500, ORGLA04G0063900, EPlOGLG00000004881, ORGLA01G0273300, ORGLA05G0046500, ORGLA02G0055800, EPlOGLG00000003105, EPlOGLG00000028364, EPlOGLG00000029614, EPlOGLG00000008310, ORGLA06G0149100, ORGLA03G0016100,
EPlOGLG00000012071, EPlOGLG00000001544, ORGLA02G0322200, ORGLA05G0154300, ORGLA01G0210000, ORGLA06G0222600, ORGLA08G0224900, EPlOGLG00000030504, ORGLA08G0152300, EPlOGLG00000031135, EPlOGLG00000030862, ORGLA04G0244700, EPlOGLG00000025619, EPlOGLG00000030226
